Coenzyme F420 biosynthesis in Pseudonocardia sulfidoxydans NBRC 16205

Class: Cofactor biosynthesis. Proteins placed by automatic annotation (unreviewed entries).

Member: phosphoenolpyruvate guanylyltransferase (EC 2.7.7.105). Genes: cofC (PSU4_34950, A0A511DIA8)
  phosphoenolpyruvate + GTP + H(+) = enolpyruvoyl-2-diphospho-5'-guanosine + diphosphate [RHEA:30519]
